N(7)-methylguanine-tRNA biosynthesis in Streptomyces tsukubensis NRRL18488

Class: tRNA modification. Proteins placed by automatic annotation (unreviewed entries).

Member: tRNA (guanine(46)-N(7))-methyltransferase (EC 2.1.1.33). Genes: trmB (STSU_018905, A0A7G3UHA0)
  guanosine(46) in tRNA + S-adenosyl-L-methionine = N(7)-methylguanosine(46) in tRNA + S-adenosyl-L-homocysteine [RHEA:42708]
